Organism: Strongylus vulgaris. Proteins placed by automatic annotation (unreviewed entries).

Sub-pathway: succinate from succinyl-CoA (ligase route)
Step 1 of 1: succinate--CoA ligase (ADP-forming) (EC 6.2.1.5); succinate--CoA ligase (GDP-forming) (EC 6.2.1.4). Genes: SVUK_LOCUS12853 (A0A3P7L579), SVUK_LOCUS15186 (A0A3P7LLW7)
  succinate + ATP + CoA = succinyl-CoA + ADP + phosphate [RHEA:17661]
  GTP + succinate + CoA = succinyl-CoA + GDP + phosphate [RHEA:22120]

Not placed at a step:
Other members. Genes: SVUK_LOCUS3864 (A0A3P7IH23), SVUK_LOCUS9772 (A0A3P7JA26)

Pathway: tricarboxylic acid cycle (carbohydrate metabolism) in Strongylus vulgaris.
